Organism: Rattus norvegicus (translated from human by orthology)

Regulation collected from pathway and interaction resources:
1. A0A0G2JSI8 acts on [this gene product] [ARN, HPRD; PMID 15602573]
2. Esr1 acts on [this gene product] [ARN, HPRD; PMID 15602573]
3. Esr2 acts on [this gene product] [ARN, HPRD; PMID 15602573]
4. Signalling regulators without a cited paper, each activates [this gene product]: A6IBK9 [Wang]
5. Foxp3 regulates transcription of [this gene product] [HTRIdb; PMID 20554955]
6. Binding partners, no direction known: A0A0G2JUD2 [HPRD, SPIKE; PMID 16169070]; Atg2a [SPIKE; PMID 20562859]; Kctd15 [HPRD, SPIKE; PMID 16169070]; Lgals7 [SPIKE; PMID 20562859]; Pkp1 [SPIKE; PMID 20562859]

Target: Arsg
Identifier: Q32KJ9
Protein name: Arylsulfatase G